Transport in unclassified Sutterella (metagenomic species pangenome msp_1031)
Subsystem of Gut microbiome atlas model msp_1031, a genome-scale metabolic model of unclassified Sutterella (metagenomic species pangenome msp_1031). It holds 141 reactions.
The model file names no subsystems; reactions are grouped by the subsystem or pathway that their identifiers have in BiGG, VMH, KEGG or MetaCyc, so a group may be only a fragment of its pathway.

reaction | equation | compartment | EC | gene rule | PMID
t_Cl | Cl- [boundary] ⇌ Cl- [cytosol] | several | - | - | -
t_Sulfate | Sulfate [boundary] ⇌ Sulfate [cytosol] | several | - | - | -
t_Cu2+ | Cu2+ [boundary] ⇌ Cu2+ [cytosol] | several | - | - | -
t_Mg | Mg [boundary] ⇌ Mg [cytosol] | several | - | - | -
t_Ca2+ | Ca2+ [boundary] ⇌ Ca2+ [cytosol] | several | - | - | -
t_NH3 | NH3 [boundary] ⇌ NH3 [cytosol] | several | - | - | -
t_H2O | H2O [boundary] ⇌ H2O [cytosol] | several | - | - | -
t_Biomass | Biomass [boundary] ⇌ Biomass [cytosol] | several | - | - | -
t_D-Lactate | D-Lactate [boundary] ⇌ D-Lactate [cytosol] | several | - | - | -
t_Ethanol | Ethanol [boundary] ⇌ Ethanol [cytosol] | several | - | - | -
t_Formate | Formate [boundary] ⇌ Formate [cytosol] | several | - | - | -
t_H2 | H2 [boundary] ⇌ H2 [cytosol] | several | - | - | -
t_Nitrite | Nitrite [boundary] ⇌ Nitrite [cytosol] | several | - | - | -
t_Phosphate | Phosphate [boundary] ⇌ Phosphate [cytosol] | several | - | - | -
t_Propionate | Propionate [boundary] ⇌ Propionate [cytosol] | several | - | - | -
t_O2 | O2 [boundary] ⇌ O2 [cytosol] | several | - | - | -
t_D-Glucose | D-Glucose [boundary] ⇌ D-Glucose [cytosol] | several | - | - | -
t_CO2 | CO2 [boundary] ⇌ CO2 [cytosol] | several | - | - | -
t_Acetate | Acetate [boundary] ⇌ Acetate [cytosol] | several | - | - | -
t_Succinate | Succinate [boundary] ⇌ Succinate [cytosol] | several | - | - | -
t_(S,S)-2,3-Butanediol | (S,S)-2,3-Butanediol [boundary] ⇌ (S,S)-2,3-Butanediol [cytosol] | several | - | - | -
t_H2S | H2S [boundary] ⇌ H2S [cytosol] | several | - | - | -
t_Fe2 | Fe2+ [boundary] ⇌ Fe2+ [cytosol] | several | - | - | -
t_fe3 | fe3 [boundary] ⇌ fe3 [cytosol] | several | - | - | -
t_Acetaldehyde | Acetaldehyde [boundary] ⇌ Acetaldehyde [cytosol] | several | - | - | -
t_Adenosine | Adenosine [boundary] ⇌ Adenosine [cytosol] | several | - | - | -
t_Allantoin | Allantoin [boundary] ⇌ Allantoin [cytosol] | several | - | - | -
t_AMP | AMP [boundary] ⇌ AMP [cytosol] | several | - | - | -
t_Amylotriose | Amylotriose [boundary] ⇌ Amylotriose [cytosol] | several | - | - | -
t_BIOT | BIOT [boundary] ⇌ BIOT [cytosol] | several | - | - | -
t_Choline | Choline [boundary] ⇌ Choline [cytosol] | several | - | - | -
t_Cytidine | Cytidine [boundary] ⇌ Cytidine [cytosol] | several | - | - | -
t_Cytosine | Cytosine [boundary] ⇌ Cytosine [cytosol] | several | - | - | -
t_DAlanine | D-Alanine [boundary] ⇌ D-Alanine [cytosol] | several | - | - | -
t_Deoxyadenosine | Deoxyadenosine [boundary] ⇌ Deoxyadenosine [cytosol] | several | - | - | -
t_Deoxycytidine | Deoxycytidine [boundary] ⇌ Deoxycytidine [cytosol] | several | - | - | -
t_Deoxyguanosine | Deoxyguanosine [boundary] ⇌ Deoxyguanosine [cytosol] | several | - | - | -
t_Deoxyinosine | Deoxyinosine [boundary] ⇌ Deoxyinosine [cytosol] | several | - | - | -
t_Deoxyuridine | Deoxyuridine [boundary] ⇌ Deoxyuridine [cytosol] | several | - | - | -
t_DRibose | D-Ribose [boundary] ⇌ D-Ribose [cytosol] | several | - | - | -
t_Glycerol | Glycerol [boundary] ⇌ Glycerol [cytosol] | several | - | - | -
t_GSH | GSH [boundary] ⇌ GSH [cytosol] | several | - | - | -
t_Guanine | Guanine [boundary] ⇌ Guanine [cytosol] | several | - | - | -
t_H2S2O3 | H2S2O3 [boundary] ⇌ H2S2O3 [cytosol] | several | - | - | -
t_Heme | Heme [boundary] ⇌ Heme [cytosol] | several | - | - | -
t_Homocysteine | Homocysteine [boundary] ⇌ Homocysteine [cytosol] | several | - | - | -
t_HYXN | HYXN [boundary] ⇌ HYXN [cytosol] | several | - | - | -
t_Inosine | Inosine [boundary] ⇌ Inosine [cytosol] | several | - | - | -
t_LAlanine | L-Alanine [boundary] ⇌ L-Alanine [cytosol] | several | - | - | -
t_LArabinose | L-Arabinose [boundary] ⇌ L-Arabinose [cytosol] | several | - | - | -
t_LArginine | L-Arginine [boundary] ⇌ L-Arginine [cytosol] | several | - | - | -
t_LAsparagine | L-Asparagine [boundary] ⇌ L-Asparagine [cytosol] | several | - | - | -
t_LAspartate | L-Aspartate [boundary] ⇌ L-Aspartate [cytosol] | several | - | - | -
t_LCysteine | L-Cysteine [boundary] ⇌ L-Cysteine [cytosol] | several | - | - | -
t_LGlutamate | L-Glutamate [boundary] ⇌ L-Glutamate [cytosol] | several | - | - | -
t_LGlutamine | L-Glutamine [boundary] ⇌ L-Glutamine [cytosol] | several | - | - | -
t_LHistidine | L-Histidine [boundary] ⇌ L-Histidine [cytosol] | several | - | - | -
t_LInositol | L-Inositol [boundary] ⇌ L-Inositol [cytosol] | several | - | - | -
t_LIsoleucine | L-Isoleucine [boundary] ⇌ L-Isoleucine [cytosol] | several | - | - | -
t_LLeucine | L-Leucine [boundary] ⇌ L-Leucine [cytosol] | several | - | - | -
t_LLysine | L-Lysine [boundary] ⇌ L-Lysine [cytosol] | several | - | - | -
t_LMethionine | L-Methionine [boundary] ⇌ L-Methionine [cytosol] | several | - | - | -
t_LPhenylalanine | L-Phenylalanine [boundary] ⇌ L-Phenylalanine [cytosol] | several | - | - | -
t_LThreonine | L-Threonine [boundary] ⇌ L-Threonine [cytosol] | several | - | - | -
t_LTryptophan | L-Tryptophan [boundary] ⇌ L-Tryptophan [cytosol] | several | - | - | -
t_LTyrosine | L-Tyrosine [boundary] ⇌ L-Tyrosine [cytosol] | several | - | - | -
t_LValine | L-Valine [boundary] ⇌ L-Valine [cytosol] | several | - | - | -
t_Maltose | Maltose [boundary] ⇌ Maltose [cytosol] | several | - | - | -
t_Niacin | Niacin [boundary] ⇌ Niacin [cytosol] | several | - | - | -
t_Ornithine | Ornithine [boundary] ⇌ Ornithine [cytosol] | several | - | - | -
t_PPi | PPi [boundary] ⇌ PPi [cytosol] | several | - | - | -
t_Pyridoxol | Pyridoxol [boundary] ⇌ Pyridoxol [cytosol] | several | - | - | -
t_XAN | XAN [boundary] ⇌ XAN [cytosol] | several | - | - | -
t_5Deoxyadenosine | 5'-Deoxyadenosine [boundary] ⇌ 5'-Deoxyadenosine [cytosol] | several | - | - | -
t_Acetoacetate | Acetoacetate [boundary] ⇌ Acetoacetate [cytosol] | several | - | - | -
t_Carnosine | Carnosine [boundary] ⇌ Carnosine [cytosol] | several | - | - | -
t_CysGly | Cys-Gly [boundary] ⇌ Cys-Gly [cytosol] | several | - | - | -
t_Glycine | Glycine [boundary] ⇌ Glycine [cytosol] | several | - | - | -
t_Glycolaldehyde | Glycolaldehyde [boundary] ⇌ Glycolaldehyde [cytosol] | several | - | - | -
t_LProline | L-Proline [boundary] ⇌ L-Proline [cytosol] | several | - | - | -
t_Maltohexaose | Maltohexaose [boundary] ⇌ Maltohexaose [cytosol] | several | - | - | -
t_Methanol | Methanol [boundary] ⇌ Methanol [cytosol] | several | - | - | -
t_NAcetylDglucosamine | N-Acetyl-D-glucosamine [boundary] ⇌ N-Acetyl-D-glucosamine [cytosol] | several | - | - | -
t_PM | PM [boundary] ⇌ PM [cytosol] | several | - | - | -
t_Putrescine | Putrescine [boundary] ⇌ Putrescine [cytosol] | several | - | - | -
t_Pyridoxal | Pyridoxal [boundary] ⇌ Pyridoxal [cytosol] | several | - | - | -
t_Riboflavin | Riboflavin [boundary] ⇌ Riboflavin [cytosol] | several | - | - | -
t_Sorbitol | Sorbitol [boundary] ⇌ Sorbitol [cytosol] | several | - | - | -
t_Spermidine | Spermidine [boundary] ⇌ Spermidine [cytosol] | several | - | - | -
t_Sucrose | Sucrose [boundary] ⇌ Sucrose [cytosol] | several | - | - | -
t_Thiamin | Thiamin [boundary] ⇌ Thiamin [cytosol] | several | - | - | -
t_Uracil | Uracil [boundary] ⇌ Uracil [cytosol] | several | - | - | -
t_Uridine | Uridine [boundary] ⇌ Uridine [cytosol] | several | - | - | -
t_Mn2+ | Mn2+ [boundary] ⇌ Mn2+ [cytosol] | several | - | - | -
t_Fumarate | Fumarate [boundary] ⇌ Fumarate [cytosol] | several | - | - | -
t_Adenine | Adenine [boundary] ⇌ Adenine [cytosol] | several | - | - | -
t_Nicotinamide | Nicotinamide [boundary] ⇌ Nicotinamide [cytosol] | several | - | - | -
t_4-Hydroxybenzoate | 4-Hydroxybenzoate [boundary] ⇌ 4-Hydroxybenzoate [cytosol] | several | - | - | -
t_Co2+ | Co2+ [boundary] ⇌ Co2+ [cytosol] | several | - | - | -
t_D-Glutamate | D-Glutamate [boundary] ⇌ D-Glutamate [cytosol] | several | - | - | -
t_Chorismate | Chorismate [boundary] ⇌ Chorismate [cytosol] | several | - | - | -
t_Folate | Folate [boundary] ⇌ Folate [cytosol] | several | - | - | -
t_Siroheme | Siroheme [boundary] ⇌ Siroheme [cytosol] | several | - | - | -
t_Menaquinone 7 | Menaquinone 7 [boundary] ⇌ Menaquinone 7 [cytosol] | several | - | - | -
NADH dehydrogenase (menaquinone-7 & 4 protons) | NADH [cytosol] + 5 H+ [cytosol] + Menaquinone 7 [cytosol] → NAD [cytosol] + mql7 [cytosol] + 4 H+ [extracellularC] | several | 1.6.5.3 | - | -
NADH dehydrogenase (Menaquinone 7 & 2 protons) | NADH [cytosol] + 3 H+ [cytosol] + Menaquinone 7 [cytosol] → NAD [cytosol] + mql7 [cytosol] + 2 H+ [extracellularC] | several | - | - | -
t_2-Demethylmenaquinone 8 | 2-Demethylmenaquinone 8 [boundary] ⇌ 2-Demethylmenaquinone 8 [cytosol] | several | - | - | -
NADH dehydrogenase (demethylmenaquinone-8 & 3 protons) (periplasm) | NADH [cytosol] + 2-Demethylmenaquinone 8 [cytosol] + H+ [extracellularC] → NAD [cytosol] + 2-Demethylmenaquinol 8 [cytosol] | several | 1.6.5.3 | - | -
NADH dehydrogenase (demethylmenaquinone-8 & 2.8 protons) | NADH [cytosol] + 3.8 H+ [cytosol] + 2-Demethylmenaquinone 8 [cytosol] → NAD [cytosol] + 2-Demethylmenaquinol 8 [cytosol] + 2.8 H+ [extracellularC] | several | 1.6.5.3 | - | -
t_Menaquinone 8 | Menaquinone 8 [boundary] ⇌ Menaquinone 8 [cytosol] | several | - | - | -
NADH dehydrogenase (menaquinone-8 & 3 protons) (periplasm) | NADH [cytosol] + 4 H+ [cytosol] + Menaquinone 8 [cytosol] → NAD [cytosol] + Menaquinol 8 [cytosol] + 3 H+ [extracellularC] | several | 1.6.5.3 | - | -
NADH dehydrogenase (menaquinone-8 & 2 protons) | NADH [cytosol] + 3 H+ [cytosol] + Menaquinone 8 [cytosol] → NAD [cytosol] + Menaquinol 8 [cytosol] + 2 H+ [extracellularC] | several | 1.6.5.3 | - | -
t_Ubiquinone-8 | Ubiquinone-8 [boundary] ⇌ Ubiquinone-8 [cytosol] | several | - | - | -
t_2-Oxobutyrate | 2-Oxobutyrate [boundary] ⇌ 2-Oxobutyrate [cytosol] | several | - | - | -
t_ABEE | ABEE [boundary] ⇌ ABEE [cytosol] | several | - | - | -
t_Neu5Ac | Neu5Ac [boundary] ⇌ Neu5Ac [cytosol] | several | - | - | -
t_Glycerol-3-phosphate | Glycerol-3-phosphate [boundary] ⇌ Glycerol-3-phosphate [cytosol] | several | - | - | -
t_H+ | H+ [boundary] ⇌ H+ [cytosol] | several | - | - | -
t_indol | indol [boundary] ⇌ indol [cytosol] | several | - | - | -
t_Nicotinamide ribonucleotide | Nicotinamide ribonucleotide [boundary] ⇌ Nicotinamide ribonucleotide [cytosol] | several | - | - | -
t_PAN | PAN [boundary] ⇌ PAN [cytosol] | several | - | - | -
t_Pyridoxal phosphate | Pyridoxal phosphate [boundary] ⇌ Pyridoxal phosphate [cytosol] | several | - | - | -
t_Zn2+ | Zn2+ [boundary] ⇌ Zn2+ [cytosol] | several | - | - | -
t_1,2-Diacyl-sn-glycerol dioctadecanoyl | 1,2-Diacyl-sn-glycerol dioctadecanoyl [boundary] ⇌ 1,2-Diacyl-sn-glycerol dioctadecanoyl [cytosol] | several | - | - | -
t_meso-2,6-Diaminopimelate | meso-2,6-Diaminopimelate [boundary] ⇌ meso-2,6-Diaminopimelate [cytosol] | several | - | - | -
t_L-Serine | L-Serine [boundary] ⇌ L-Serine [cytosol] | several | - | - | -
t_D-Fructose | D-Fructose [boundary] ⇌ D-Fructose [cytosol] | several | - | - | -
t_Arabinan | Arabinan [boundary] ⇌ Arabinan [cytosol] | several | - | - | -
t_Starch | Starch [boundary] ⇌ Starch [cytosol] | several | - | - | -
t_octanoate | octanoate [boundary] ⇌ octanoate [cytosol] | several | - | - | -
t_Linolenate | Linolenate [boundary] ⇌ Linolenate [cytosol] | several | - | - | -
t_Amylose | Amylose [boundary] ⇌ Amylose [cytosol] | several | - | - | -
t_Linoleate | Linoleate [boundary] ⇌ Linoleate [cytosol] | several | - | - | -
t_Isovaleric_acid | Isovaleric acid [boundary] ⇌ Isovaleric acid [cytosol] | several | - | - | -
t_H2O2 | H2O2 [boundary] ⇌ H2O2 [cytosol] | several | - | - | -
NADH dehydrogenase (ubiquinone-8 & 3 protons) (periplasm) | NADH [cytosol] + 4 H+ [cytosol] + Ubiquinone-8 [cytosol] → NAD [cytosol] + Ubiquinol-8 [cytosol] + 3 H+ [extracellularC] | several | 1.6.5.3 | - | -
NADH:ubiquinone oxidoreductase | QH2 [cytosol] → Q [cytosol] + 2 H+ [extracellularC] | several | 1.6.5.3, 1.6.99.3 | - | -
NADH dehydrogenase (ubiquinone-8 & 4 protons) | NADH [cytosol] + 5 H+ [cytosol] + Ubiquinone-8 [cytosol] → NAD [cytosol] + Ubiquinol-8 [cytosol] + 4 H+ [extracellularC] | several | 1.6.5.3 | - | -
NADH dehydrogenase (methylmenaquinone-7 & 4 protons) | NADH [cytosol] + 5 H+ [cytosol] + methylmenaquinone 7 [cytosol] → NAD [cytosol] + methymenaquinol 7 [cytosol] + 4 H+ [extracellularC] | several | 1.6.5.3 | - | -
NADH dehydrogenase (ubiquinone-8 & 3.5 protons) | NADH [cytosol] + 4.5 H+ [cytosol] + Ubiquinone-8 [cytosol] → NAD [cytosol] + Ubiquinol-8 [cytosol] + 3.5 H+ [extracellularC] | several | 1.6.5.3 | - | -
t_Sulfite | Sulfite [boundary] ⇌ Sulfite [cytosol] | several | - | - | -